Organism: Miscanthus sinensis
Source: MapMan bin assignment (PLAZA 5.0)

Geranyl synthase complex (2):
Misin07G435900, Misin08G234300

Farnesyl synthase (6):
Misin06G246500, Misin11G240900, Misin12G257000, Misin16G219500, Misin17G221800, MisinT259600

Synthase (6):
Misin03G312800, Misin04G333300, Misin05G089400, Misin06G093800, Misin07G435900, Misin08G234300

MapMan bin: Secondary metabolism > terpenoids > isoprenyl diphosphate biosynthesis
Identifier: 9.1.3
Parent bin: Secondary metabolism > terpenoids
Child terms with annotated genes: Secondary metabolism > terpenoids > isoprenyl diphosphate biosynthesis > geranyl diphosphate synthase complex (2); Secondary metabolism > terpenoids > isoprenyl diphosphate biosynthesis > farnesyl diphosphate synthase (6); Secondary metabolism > terpenoids > isoprenyl diphosphate biosynthesis > isoprenyl diphosphate synthase (IDS) (6)
